Pentose phosphate pathway in Triplophysa tibetana

Class: Carbohydrate degradation. Proteins placed by automatic annotation (unreviewed entries).

Sub-pathway: D-glyceraldehyde 3-phosphate and beta-D-fructose 6-phosphate from D-ribose 5-phosphate and D-xylulose 5-phosphate (non-oxidative stage)
Step 2 of 3: transaldolase (EC 2.2.1.2). Genes: E1301_Tti018612 (A0A5A9NXS5)
  D-sedoheptulose 7-phosphate + D-glyceraldehyde 3-phosphate = D-erythrose 4-phosphate + beta-D-fructose 6-phosphate [RHEA:17053]

Sub-pathway: D-ribulose 5-phosphate from D-glucose 6-phosphate (oxidative stage)
Step 1 of 3: glucose-6-phosphate dehydrogenase (NADP(+)) (EC 1.1.1.49); glucose-6-phosphate dehydrogenase [NAD(P)(+)] (EC 1.1.1.363). Genes: E1301_Tti002125 (A0A5A9NC69)
  D-glucose 6-phosphate + NADP(+) = 6-phospho-D-glucono-1,5-lactone + NADPH + H(+) [RHEA:15841]

Not placed at a step:
Other members. Genes: E1301_Tti004942 (A0A5A9NUI0), E1301_Tti001613 (A0A5A9P7C5)
